Organism: Amycolatopsis saalfeldensis. Proteins placed by automatic annotation (unreviewed entries).

Sub-pathway: sirohydrochlorin from precorrin-2
Step 1 of 1: precorrin-2 dehydrogenase (EC 1.3.1.76). Genes: SAMN04489732_102116 (A0A1H8SHM7)
  precorrin-2 + NAD(+) = sirohydrochlorin + NADH + 2 H(+) [RHEA:15613]

Pathway: siroheme biosynthesis (porphyrin-containing compound metabolism) in Amycolatopsis saalfeldensis.
